Arginine and proline metabolism in Pediococcus acidilactici ERR2221293
Subsystem of AGORA2 Pediococcus acidilactici ERR2221293, a genome-scale metabolic model of Pediococcus acidilactici ERR2221293, version 2.01. It holds 8 reactions and 8 genes.
Reactions are grouped by the subsystem they have in other AGORA2 strains.

- 5-Deoxyadenosine + Water → 5-deoxyribose + Adenine in the cytoplasm. 5-deoxyadenosine nuclosidase, no gene assigned.
- agmatinium(2+) + Water → N-Carbamoylputrescine + Ammonium in the cytoplasm. Agmantine deiminase (EC 3.5.3.12), encoded by ERR2221293.contigs.RAST.CDS.212 or ERR2221293.contigs.RAST.CDS.211.
- L-arginine + Water → L-citrulline + Ammonium in the cytoplasm. Arginine deiminase (EC 3.5.3.6), encoded by ERR2221293.contigs.RAST.CDS.824.
- ATP + Carbon dioxide + Ammonium ⇌ ADP + Carbamoyl phosphate + 2 proton in the cytoplasm. Carbamate kinase (EC 2.7.2.2), encoded by ERR2221293.contigs.RAST.CDS.825.
- 2-Oxoglutarate + erythro-4-hydroxy-L-glutamate(1-) → 4-hydroxy-2-oxoglutarate(2-) + L-glutamate in the cytoplasm. L-Erythro-4-Hydroxyglutamate:2-Oxoglutarate Aminotransferase (EC 2.6.1.1), encoded by ERR2221293.contigs.RAST.CDS.1023 or ERR2221293.contigs.RAST.CDS.1982.
- 5-Methylthioadenosine + Water → 5-Methylthio-D-ribose + Adenine in the cytoplasm. methylthioadenosine nucleosidase (EC 3.2.2.16), encoded by ERR2221293.contigs.RAST.CDS.403 and ERR2221293.contigs.RAST.CDS.403.
- Nicotinamide adenine dinucleotide phosphate + L-proline ⇌ 1-Pyrroline-5-carboxylate + 2 proton + Nicotinamide adenine dinucleotide phosphate - reduced in the cytoplasm. L-ProlineNADP+ 5-oxidoreductase (EC 1.5.1.2), encoded by ERR2221293.contigs.RAST.CDS.1514.
- Nicotinamide adenine dinucleotide + L-proline → 1-Pyrroline-5-carboxylate + 2 proton + Nicotinamide adenine dinucleotide - reduced in the cytoplasm. L-ProlineNAD+ 5-Oxidoreductase (EC 1.5.1.2, 1.5.99.8), encoded by ERR2221293.contigs.RAST.CDS.1514.

Genes: ERR2221293.contigs.RAST.CDS.212, ERR2221293.contigs.RAST.CDS.211, ERR2221293.contigs.RAST.CDS.824, ERR2221293.contigs.RAST.CDS.825, ERR2221293.contigs.RAST.CDS.1023, ERR2221293.contigs.RAST.CDS.1982, ERR2221293.contigs.RAST.CDS.403, ERR2221293.contigs.RAST.CDS.1514